Organism: Zea mays Oh43
Source: MaizeGDB_E2P2_Oh43 E2P2 pathway table (computationally predicted pathway/genome database)

Steps:
1. S-adenosyl-L-methionine + uroporphyrinogen-III => H+ + S-adenosyl-L-homocysteine + precorrin-1 (EC 2.1.1.107)
   no enzyme is linked to this step in the database
2. S-adenosyl-L-methionine + precorrin-1 => S-adenosyl-L-homocysteine + precorrin-2 (EC 2.1.1.107)
   no enzyme is linked to this step in the database
3. precorrin-2 + NAD+ => 2 H+ + sirohydrochlorin + NADH (EC 1.3.1.76)
   no enzyme is linked to this step in the database
4. sirohydrochlorin + Fe2+ => 2 H+ + siroheme (EC 4.99.1.4)
   enzyme: sirohydrochlorin ferrochelatase, encoded by Zm00039ab072980, Zm00039ab085670

Genes (2): Zm00039ab072980, Zm00039ab085670

This is the pathway siroheme biosynthesis

Identifier: PWY-5194
Pathway class: Porphyrin Compound Biosynthesis
Part of: superpathway of proto- and siroheme biosynthesis
Linked pathways: uroporphyrinogen-III -> tetrapyrrole biosynthesis I (from glutamate)
Evidence in the reference record: experimental

Summary (from the reference record of this pathway):
General background: Siroheme is an iron-containing isobacteriochlorin, a modified tetrapyrrole similar in structure to both heme and chlorophyll that was discovered in 1973 [PMID 4583265]. Siroheme is covalently coupled to an iron-sulfur cluster ([FeS]) to form an electronically integrated metallo-cofactor for delivering electrons to substrate. Siroheme biosynthesis starts by the same route as other tetrapyrroles (see tetrapyrrole biosynthesis I (from glutamate)) and branches out on the intermediate uroporphyrinogen-III. Methylation of uroporphyrinogen-III directs it toward siroheme biosynthesis (this pathway), a heme-like prosthetic group that is found in only two but indispensable plant enzymes, sulfite and nitrite reductases [PMID 9006913]. On the other side decarboxylation of uroporphyrinogen-III results in chlorophyllide a biosynthesis I (aerobic, light-dependent) [PMID 14633982] and/or heme biosynthesis II (anaerobic) [PMID 17416636]. About the pathway: For siroheme synthesis, methylation occurs at positions 2 and 7, forming dihydrosirohydrochlorin (also known as precorrin-2) [PMID 8953249] [PMID 9006913]. The enzyme that catalyzes this reaction(s), uroporphyrin III methyltransferase, requires S-adenosyl-L-methionine as a methyl donor, and has been located in the chloroplast which coincides with the localization of other tetrapyrrole biosynthetic enzymes as well as sulfite and nitrite reductase, for which siroheme constitutes a prosthetic group. For instance, through nitrate metabolism many diverse responses at the mRNA level in Arabidopsis thaliana have been demonstrated to occur that involve various enzymes of essential metabolic and signaling pathways [PMID 10948265]. In contrast to the trifunctional counterpart enzyme in bacteria the corresponding steps in plants are catalyzed by single enzymes [PMID 9006913]. The second step of the three step pathway to siroheme, the oxidation of precorrin-2 to sirohydrochlorin is catalyzed by precorrin-2 dehydrogenase, an enzyme that has not yet been characterized in plants. The final step, the chalation of ferrous iron to sirohydrochlorin forming siroheme is catalyzed by sirohydrochlorin ferrochelatase possessing an integral Fe-S center which has been discussed as indication to the close association with the metabolism of sulfur and iron [PMID 15545265].
